A KEGG organism pathway
Organism: Dyadobacter fermentans (Prokaryotes > Bacteria > Bacteroidota > Dyadobacter)
Genes are placed on KEGG's reference pathway by orthology. The organism may not use every step.

[Reactions]
  2-Oxo-3-hydroxy-4-phosphobutanoate <=> O-Phospho-4-hydroxy-L-threonine. O-Phospho-4-hydroxy-L-threonine + 2-Oxoglutarate <=> 2-Oxo-3-hydroxy-4-phosphobutanoate + L-Glutamate (R05085, EC 2.6.1.52). Catalysed by phosphoserine aminotransferase: Dfer_4691, Dfer_5113.
  3-Amino-2-oxopropyl phosphate => Pyridoxine phosphate. 3-Amino-2-oxopropyl phosphate + 1-Deoxy-D-xylulose 5-phosphate <=> Pyridoxine phosphate + Orthophosphate + 2 H2O (R05838, EC 2.6.99.2). Catalysed by pyridoxine 5-phosphate synthase: Dfer_4728.
  Pyridoxine phosphate => Pyridoxal phosphate. Pyridoxine phosphate + Oxygen <=> Hydrogen peroxide + Pyridoxal phosphate (R00278, EC 1.4.3.5). Catalysed by pyridoxamine 5'-phosphate oxidase: Dfer_0555.
  O-Phospho-4-hydroxy-L-threonine => 4-Hydroxy-L-threonine. O-Phospho-4-hydroxy-L-threonine + H2O <=> 4-Hydroxy-L-threonine + Orthophosphate (R05086, EC 4.2.3.1). Catalysed by threonine synthase: Dfer_3806.
  Pyridoxine <=> Pyridoxal. Pyridoxine + Oxygen <=> Pyridoxal + Hydrogen peroxide (R01711, EC 1.4.3.5). Catalysed by pyridoxamine 5'-phosphate oxidase: Dfer_0555.
  Pyridoxamine phosphate => Pyridoxal phosphate. Pyridoxamine phosphate + H2O + Oxygen <=> Pyridoxal phosphate + Ammonia + Hydrogen peroxide (R00277, EC 1.4.3.5). Catalysed by pyridoxamine 5'-phosphate oxidase: Dfer_0555.
  Pyridoxamine <=> Pyridoxal. Pyridoxamine + H2O + Oxygen <=> Pyridoxal + Ammonia + Hydrogen peroxide (R01710, EC 1.4.3.5). Catalysed by pyridoxamine 5'-phosphate oxidase: Dfer_0555.

The pathway described above: Vitamin B6 metabolism - Dyadobacter fermentans
KEGG pathway dfe00750
Class: Metabolism > Metabolism of cofactors and vitamins
